Riboflavin biosynthesis in Zygosaccharomyces mellis

Class: Cofactor biosynthesis. Proteins placed by automatic annotation (unreviewed entries).

Sub-pathway: 2-hydroxy-3-oxobutyl phosphate from D-ribulose 5-phosphate
Step 1 of 1: 3,4-dihydroxy-2-butanone-4-phosphate synthase (EC 4.1.99.12). Genes: RIB3 (ZYGM_004739, A0A4C2E0T1)
  D-ribulose 5-phosphate = (2S)-2-hydroxy-3-oxobutyl phosphate + formate + H(+) [RHEA:18457]

Sub-pathway: riboflavin from 2-hydroxy-3-oxobutyl phosphate and 5-amino-6-(D-ribitylamino)uracil
Step 1 of 2: 6,7-dimethyl-8-ribityllumazine synthase (EC 2.5.1.78). Genes: RIB4 (ZYGM_001791, A0A4C2EF28)
  (2S)-2-hydroxy-3-oxobutyl phosphate + 5-amino-6-(D-ribitylamino)uracil = 6,7-dimethyl-8-(1-D-ribityl)lumazine + phosphate + 2 H2O + H(+) [RHEA:26152]
